Oxidative phosphorylation - Collinsella stercoris
KEGG pathway cstc00190
Organism: Collinsella stercoris (Prokaryotes > Bacteria > Actinomycetota > Collinsella)
Derived from the reference map by orthology, which does not show that the pathway is active here.
Class: Metabolism > Energy metabolism

## Reactions
* Ubiquinone + NADH + H+ => Ubiquinol + NAD+. Ubiquinone + NADH + H+ + 4 H+ <=> Ubiquinol + NAD+ + 4 H+ (R11945, EC 7.1.1.2). Catalysed by NAD(P)H-quinone oxidoreductase subunit I: LK434_09745.

## Other genes on the map
* atpA (LK434_09060): F0F1 ATP synthase subunit alpha [K02111; EC 7.1.2.2, 7.2.2.1]
* atpD (LK434_09070): F0F1 ATP synthase subunit beta [K02112; EC 7.1.2.2, 7.2.2.1]
* atpG (LK434_09065): ATP synthase F1 subunit gamma [K02115]
* LK434_09055: F0F1 ATP synthase subunit delta [K02113]
* atpC (LK434_09075): ATP synthase F1 subunit epsilon [K02114]
* atpB (LK434_09040): F0F1 ATP synthase subunit A [K02108]
* atpF (LK434_09050): F0F1 ATP synthase subunit B [K02109]
* LK434_09045: ATP synthase F0 subunit C [K02110]
* LK434_07665: DHH family phosphoesterase [K15986; EC 3.6.1.1]
* ppk1 (LK434_04345): polyphosphate kinase 1 [K00937; EC 2.7.4.1]

## Modules complete in this genome
* F-type ATPase, prokaryotes and chloroplasts (M00157)
